Organism: Anthoceros agrestis
Source: MapMan bin assignment (PLAZA 5.0)

Glycinebetaine biosynthesis (2):
AagrBONN_evm.TU.Sc2ySwM_228.504, AagrBONN_evm.TU.Sc2ySwM_117.1622

MapMan bin: Secondary metabolism > betaines
Identifier: 9.3
Parent bin: Secondary metabolism
Child terms with annotated genes: Secondary metabolism > betaines > glycinebetaine biosynthesis (2)
